Organism: Oryza sativa ssp. japonica
Source: MapMan bin assignment (PLAZA 5.0)

Genes assigned to this bin (2):
- LOC4328285 (dolichol kinase EVAN)
- Os02g0142250

MapMan bin: Protein modification > glycosylation > N-linked glycosylation > dolichol-phosphate biosynthesis > dolichol kinase (DOK)
Identifier: 18.1.1.1.4
Parent bin: Protein modification > glycosylation > N-linked glycosylation > dolichol-phosphate biosynthesis
